# Bacterial secretion system - Lactobacillus kefiranofaciens subsp. kefiranofaciens
KEGG pathway lke03070
Organism: Lactobacillus kefiranofaciens subsp. kefiranofaciens (Prokaryotes > Bacteria > Bacilli > Lactobacillus)
Genes are placed on KEGG's reference pathway by orthology. The organism may not use every step.
Class: Environmental Information Processing > Membrane transport

[Genes]
* secE (WANG_0057): Preprotein translocase, SecE subunit [K03073]
* secG (WANG_0148): Preprotein translocase subunit SecG [K03075]
* secY (WANG_0015): Preprotein translocase subunit secY [K03076]
* secY (WANG_p1049): Preprotein translocase, SecY subunit [K03076]
* WANG_0116: Preprotein translocase [K03210]
* yidC (WANG_0263): Hypothetical protein [K03217]
* WANG_1473: Stage III sporulation protein J [K03217]
* WANG_0977: Protein translocase subunit secA [K03070; EC 7.4.2.8]
* WANG_p1048: Protein translocase subunit secA [K03070; EC 7.4.2.8]
* ftsY (WANG_0411): Signal recognition particle docking protein FtsY [K03110]
* WANG_0416: Signal recognition particle protein [K03106; EC 3.6.5.4]
